D-alanine biosynthesis in Mycolicibacterium arabiense

Class: Amino-acid biosynthesis. Proteins placed by automatic annotation (unreviewed entries).

Sub-pathway: D-alanine from L-alanine
Step 1 of 1: alanine racemase (EC 5.1.1.1). Genes: alr (MARA_26790, A0A7I7RYI0)
  L-alanine = D-alanine [RHEA:20249]
